Phenylacetate degradation in Ornithinimicrobium avium

Class: Aromatic compound metabolism. Proteins placed by automatic annotation (unreviewed entries).

Member: phenylacetate--CoA ligase (EC 6.2.1.30). Genes: paaF (DV701_13620, A0A345NPR1)
  2-phenylacetate + ATP + CoA = phenylacetyl-CoA + AMP + diphosphate [RHEA:20956]
